Pseudomonas granadensis LMG 27940

Carbohydrate-active enzymes of this genome, by CAZy family (locus or protein name [GenBank protein]).
Taxonomy ID: 1421430
Lineage: cellular organisms; Bacteria; Pseudomonadati; Pseudomonadota; Gammaproteobacteria; Pseudomonadales; Pseudomonadaceae; Pseudomonas; Pseudomonas fluorescens group
Glycoside Hydrolases (GH) in 35 proteins; GlycosylTransferases (GT) in 49 proteins; Polysaccharide Lyases (PL) in 3 proteins; Carbohydrate Esterases (CE) in 4 proteins; Auxiliary Activitys (AA) in 1 proteins; Carbohydrate-Binding Modules (CBM) in 8 proteins

GH1 (1): SAMN05216579_2596 [SDT13654.1]
GH3 (2): SAMN05216579_3301 [SDT33078.1]; SAMN05216579_1009 [SDS53352.1]
GH13 (6): SAMN05216579_2076 [SDS95372.1]; SAMN05216579_2672 [SDT16087.1]; SAMN05216579_2075 [SDS95341.1]; SAMN05216579_2661 [SDT15741.1]; SAMN05216579_2673 [SDT16117.1]; SAMN05216579_4017 [SDT48251.1]
GH15 (1): SAMN05216579_1555 [SDS76057.1]
GH16 (1): SAMN05216579_2476 [SDT09656.1]
GH17 (1): SAMN05216579_1297 [SDS65780.1]
GH17+GT2 (1): SAMN05216579_0801 [SDS44475.1]
GH19 (2): SAMN05216579_0887 [SDS48027.1]; SAMN05216579_5021 [SDT62607.1]
GH23 (3): SAMN05216579_3314 [SDT33402.1]; SAMN05216579_0693 [SDS40025.1]; SAMN05216579_3452 [SDT36678.1]
GH23+CBM50+CBM50 (1): SAMN05216579_1909 [SDS89360.1]
GH50 (1): SAMN05216579_0942 [SDS50390.1]
GH73 (1): SAMN05216579_1195 [SDS61456.1]
GH77 (1): SAMN05216579_2660 [SDT15712.1]
GH102 (1): SAMN05216579_4728 [SDT58840.1]
GH103 (2): SAMN05216579_4407 [SDT54227.1]; SAMN05216579_4400 [SDT54117.1]
GH186 (2): SAMN05216579_0065 [SDS12281.1]; SAMN05216579_0731 [SDS41738.1]
GHnc (4): SAMN05216579_3275 (fragment) [SDT32387.1]; SAMN05216579_2394 [SDT06747.1]; SAMN05216579_3569 [SDT39294.1]; SAMN05216579_4406 [SDT54212.1]
GT2 (13): SAMN05216579_1208 [SDS61987.1]; SAMN05216579_1693 [SDS81164.1]; SAMN05216579_1063 [SDS55702.1]; SAMN05216579_0652 [SDS38099.1]; SAMN05216579_0121 [SDS15009.1]; SAMN05216579_0164 [SDS16941.1]; SAMN05216579_2667 [SDT15926.1]; SAMN05216579_2473 [SDT09547.1]; SAMN05216579_1694 [SDS81206.1]; SAMN05216579_0066 [SDS12331.1]; SAMN05216579_5352 [SDT65969.1]; SAMN05216579_5342 [SDT65871.1]; SAMN05216579_3480 [SDT37299.1]
GT2+GT2 (1): SAMN05216579_3473 [SDT37176.1]
GT2+GT2+GT4 (1): SAMN05216579_1198 [SDS61596.1]
GT4 (13): SAMN05216579_0158 [SDS16644.1]; SAMN05216579_2470 [SDT09439.1]; SAMN05216579_2471 [SDT09480.1]; SAMN05216579_0581 [SDS35012.1]; SAMN05216579_1696 [SDS81282.1]; SAMN05216579_3272 [SDT32319.1]; SAMN05216579_2598 [SDT13727.1]; SAMN05216579_5136 [SDT63878.1]; SAMN05216579_5130 [SDT63821.1]; SAMN05216579_5137 [SDT63888.1]; SAMN05216579_5129 [SDT63810.1]; SAMN05216579_3861 [SDT45373.1]; SAMN05216579_5138 [SDT63899.1]
GT5 (1): SAMN05216579_2658 [SDT15641.1]
GT9 (2): SAMN05216579_0156 [SDS16553.1]; SAMN05216579_0157 [SDS16608.1]
GT19 (1): SAMN05216579_0826 [SDS45464.1]
GT26 (1): SAMN05216579_2469 [SDT09403.1]
GT28 (1): SAMN05216579_4098 [SDT49557.1]
GT30 (1): SAMN05216579_0179 [SDS17648.1]
GT35 (1): SAMN05216579_0041 [SDS11105.1]
GT44 (1): SAMN05216579_0306 [SDS23302.1]
GT51 (3): SAMN05216579_0093 [SDS13748.1]; SAMN05216579_4224 [SDT51433.1]; SAMN05216579_4786 [SDT59735.1]
GT104 (1): SAMN05216579_3431 [SDT36204.1]
GT119 (2): SAMN05216579_4099 [SDT49575.1]; SAMN05216579_4408 [SDT54245.1]
GT121 (1): SAMN05216579_1695 [SDS81248.1]
GTnc (3): SAMN05216579_1213 [SDS62222.1]; SAMN05216579_2404 [SDT07146.1]; SAMN05216579_5347 [SDT65920.1]
PL5 (1): SAMN05216579_0646 [SDS37830.1]
PL7 (2): SAMN05216579_2854 [SDT21628.1]; SAMN05216579_4710 [SDT58594.1]
CE4 (1): SAMN05216579_1406 [SDS70268.1]
CE4+GH153 (1): SAMN05216579_5341 [SDT65860.1]
CE9 (1): SAMN05216579_0700 [SDS40347.1]
CE11 (1): SAMN05216579_4092 [SDT49463.1]
AA10 (1): SAMN05216579_3016 [SDT26149.1]
CBM48+GH13 (3): SAMN05216579_2659 [SDT15679.1]; SAMN05216579_2671 [SDT16058.1]; SAMN05216579_2663 [SDT15805.1]
CBM50 (4): SAMN05216579_0214 [SDS19258.1]; SAMN05216579_0843 [SDS46230.1]; SAMN05216579_5196 [SDT64471.1]; SAMN05216579_5456 [SDT66868.1]